L-threonine biosynthesis in Phenylobacterium soli

Class: Amino-acid biosynthesis. Proteins placed by automatic annotation (unreviewed entries).

Sub-pathway: L-threonine from L-aspartate
Step 1 of 5: aspartate kinase (EC 2.7.2.4). Genes: DJ017_08650 (A0A328AP08)
  L-aspartate + ATP = 4-phospho-L-aspartate + ADP [RHEA:23776]
Step 2 of 5: aspartate-semialdehyde dehydrogenase (EC 1.2.1.11). Genes: asd (DJ017_03515, A0A328AGF0), asd (DJ017_05035, A0A328AGS2)
  L-aspartate 4-semialdehyde + phosphate + NADP(+) = 4-phospho-L-aspartate + NADPH + H(+) [RHEA:24284]
Step 4 of 5: homoserine kinase (EC 2.7.1.39). Genes: thrB (DJ017_06790, A0A328AHM1)
  L-homoserine + ATP = O-phospho-L-homoserine + ADP + H(+) [RHEA:13985]

Not placed at a step:
Other members. Genes: DJ017_12455 (A0A328AKX9)
